Murein Recycling in Cyclobacterium halophilum IBRC M 10761
Subsystem of EMBL GEMs Cyclobacterium halophilum IBRC M 10761, a genome-scale metabolic model of Cyclobacterium halophilum IBRC M 10761. It holds 30 reactions and 17 genes.
The model file names no subsystems; reactions are grouped by the subsystem or pathway that their identifiers have in BiGG, VMH, KEGG or MetaCyc, so a group may be only a fragment of its pathway.

1. D-alanine-D-alanine dipeptidase, EC 3.4.13.22
   D-Alanyl-D-alanine + H2O => 2 D-Alanine  (cytosol)
   Genes: WP_092172649.1

2. L-alanyl-gamma-glutamate epimerase, EC 5.1.1.20
   L-alanine-D-glutamate <=> L-alanine-L-glutamate  (cytosol)
   Genes: WP_092173156.1

3. L-alanyl-gamma-L-glutamate peptidase, EC 3.4.13.18
   L-alanine-L-glutamate + H2O => L-Alanine + L-Glutamate  (cytosol)

4. Murein D,D-endopeptidase (murein5px4p) (periplasm)
   H2O + Two disacharide linked murein units, pentapeptide crosslinked tetrapeptide (A2pm->D-ala) (middle of chain) => Two linked disacharide pentapeptide and tetrapeptide murein units (uncrosslinked, middle of chain)  (periplasm)
   Genes: WP_092174008.1

5. Murein D,D-endopeptidase (murein4px4px4p) (periplasm)
   H2O + Three disacharide linked murein units (tetrapeptide crosslinked tetrapeptide (A2pm->D-ala) & tetrapeptide corsslinked tetrapeptide (A2pm->D-ala)) (middle of chain) => Three disacharide linked murein units (tetrapeptide crosslinked tetrapeptide (A2pm->D-ala), one uncrosslinked tetrapaptide) (middle of chain)  (periplasm)
   Genes: WP_092174008.1

6. Murein lytic transglycosylase (murein4px4p4p) (periplasm)
   Three disacharide linked murein units (tetrapeptide crosslinked tetrapeptide (A2pm->D-ala), one uncrosslinked tetrapaptide) (middle of chain) => N-Acetyl-D-glucosamine(anhydrous)N-Acetylmuramyl-tetrapeptide + Two disacharide linked murein units, tetrapeptide corsslinked tetrapeptide (A2pm->D-ala) (middle of chain)  (periplasm)
   Genes: WP_092171584.1 or WP_092176692.1 or WP_092178461.1

7. N-Acetyl-D-glucosamine(anhydrous)N-Acetylmuramyl-tetrapeptide amidase (periplasm)
   N-Acetyl-D-glucosamine(anhydrous)N-Acetylmuramyl-tetrapeptide + H2O => L-alanine-D-glutamate-meso-2,6-diaminoheptanedioate-D-alanine + N-Acetyl-D-glucosamine(anhydrous)N-Acetylmuramic acid  (periplasm)
   Genes: WP_092174410.1 or WP_092175640.1

8. Tetrapeptide (LalaDgluMdapDala) transport via ABC system (periplasm)
   ATP [cytosol] + H2O [cytosol] + L-alanine-D-glutamate-meso-2,6-diaminoheptanedioate-D-alanine [periplasm] => L-alanine-D-glutamate-meso-2,6-diaminoheptanedioate-D-alanine [cytosol] + ADP [cytosol] + H+ [cytosol] + Phosphate [cytosol]

9. Tetrapeptide L,D-carboxypeptidase
   L-alanine-D-glutamate-meso-2,6-diaminoheptanedioate-D-alanine + H2O => L-alanine-D-glutamate-meso-2,6-diaminoheptanedioate + D-Alanine  (cytosol)
   Genes: WP_092174006.1

10. UDP-N-acetylmuramate:L-alanyl-gamma-D-glutamyl-meso-diaminopimelate ligase
   L-alanine-D-glutamate-meso-2,6-diaminoheptanedioate + ATP + UDP-N-acetylmuramate => ADP + H+ + Phosphate + UDP-N-acetylmuramoyl-L-alanyl-D-gamma-glutamyl-meso-2,6-diaminopimelate  (cytosol)

11. GlcNAc-anhMurNAc transport in via proton symport (periplasm)
   N-Acetyl-D-glucosamine(anhydrous)N-Acetylmuramic acid [periplasm] + H+ [periplasm] => N-Acetyl-D-glucosamine(anhydrous)N-Acetylmuramic acid [cytosol] + H+ [cytosol]

12. N-Acetyl-D-glucosamine(anhydrous)N-Acetylmuramyl beta -1,4-N-acetylglucosaminidase
   N-Acetyl-D-glucosamine(anhydrous)N-Acetylmuramic acid + H2O => N-Acetyl-D-glucosamine + 1,6-anhydrous-N-Acetylmuramate  (cytosol)

13. N-acetylglucosamine kinase, EC 2.7.1.59
   N-Acetyl-D-glucosamine + ATP => N-Acetyl-D-glucosamine 6-phosphate + ADP + H+  (cytosol)

14. 1,6-anhydrous-N-Acetylmuramate kinase
   1,6-anhydrous-N-Acetylmuramate + ATP + H2O => N-acetylmuramate 6-phosphate + ADP + H+  (cytosol)
   Genes: WP_092173493.1

15. GlcNAc-anhMurNAc tetrapeptide transport in via proton symport (periplasm)
   N-Acetyl-D-glucosamine(anhydrous)N-Acetylmuramyl-tetrapeptide [periplasm] + H+ [periplasm] => N-Acetyl-D-glucosamine(anhydrous)N-Acetylmuramyl-tetrapeptide [cytosol] + H+ [cytosol]

16. N-Acetyl-D-glucosamine(anhydrous)N-Acetylmuramyl-tetrapeptide amidase
   N-Acetyl-D-glucosamine(anhydrous)N-Acetylmuramyl-tetrapeptide + H2O => L-alanine-D-glutamate-meso-2,6-diaminoheptanedioate-D-alanine + N-Acetyl-D-glucosamine(anhydrous)N-Acetylmuramic acid  (cytosol)
   Genes: WP_092174410.1

17. N-Acetyl-D-glucosamine(anhydrous)N-Acetylmuramyl-tetrapeptide L,D-carboxypeptidase
   N-Acetyl-D-glucosamine(anhydrous)N-Acetylmuramyl-tetrapeptide + H2O => D-Alanine + N-Acetyl-D-glucosamine(anhydrous)N-Acetylmuramyl-tripeptide  (cytosol)
   Genes: WP_092174006.1

18. N-Acetyl-D-glucosamine(anhydrous)N-Acetylmuramyl-tripeptide amidase
   N-Acetyl-D-glucosamine(anhydrous)N-Acetylmuramyl-tripeptide + H2O => L-alanine-D-glutamate-meso-2,6-diaminoheptanedioate + N-Acetyl-D-glucosamine(anhydrous)N-Acetylmuramic acid  (cytosol)
   Genes: WP_092174410.1

19. N-Acetyl-D-glucosamine(anhydrous)N-Acetylmuramyl-tetrapeptide beta -1,4-N-acetylglucosaminidase
   N-Acetyl-D-glucosamine(anhydrous)N-Acetylmuramyl-tetrapeptide + H2O => N-Acetyl-D-glucosamine + 1,6-anhydrous-N-Acetylmuramyl-tetrapeptide  (cytosol)

20. Anhydrous-N-Acetylmuramyl-tetrapeptide amidase
   1,6-anhydrous-N-Acetylmuramyl-tetrapeptide + H2O => L-alanine-D-glutamate-meso-2,6-diaminoheptanedioate-D-alanine + 1,6-anhydrous-N-Acetylmuramate  (cytosol)
   Genes: WP_092174410.1

21. Anhydrous-N-Acetylmuramyl-tetrapeptide L,D-carboxypeptidase
   1,6-anhydrous-N-Acetylmuramyl-tetrapeptide + H2O => D-Alanine + 1,6-anhydrous-N-Acetylmuramyl-tripeptide  (cytosol)
   Genes: WP_092174006.1

22. Anhydrous-N-Acetylmuramyl-tripeptide amidase
   1,6-anhydrous-N-Acetylmuramyl-tripeptide + H2O => L-alanine-D-glutamate-meso-2,6-diaminoheptanedioate + 1,6-anhydrous-N-Acetylmuramate  (cytosol)
   Genes: WP_092174410.1

23. Murein D,D-endopeptidase (murein4px4p) (periplasm)
   H2O + Two disacharide linked murein units, tetrapeptide corsslinked tetrapeptide (A2pm->D-ala) (middle of chain) => Two linked disacharide tetrapeptide murein units (uncrosslinked, middle of chain)  (periplasm)
   Genes: WP_092174008.1

24. Murein lytic transglycosylase (murein4p4p) (periplasm)
   Two linked disacharide tetrapeptide murein units (uncrosslinked, middle of chain) => 2 N-Acetyl-D-glucosamine(anhydrous)N-Acetylmuramyl-tetrapeptide  (periplasm)
   Genes: WP_092171584.1 or WP_092176692.1 or WP_092178461.1

25. Murein L,D-endopeptidase (murein3px3p) (periplasm)
   H2O + Two disacharide linked murein units, tripeptide crosslinked tripeptide (A2pm->A2pm) (middle of chain) => Two linked disacharide tripeptide murein units (uncrosslinked, middle of chain)  (periplasm)
   Genes: WP_092170343.1 or WP_092170345.1 or WP_092174964.1 or WP_092175310.1 or WP_092176687.1 or WP_092177697.1 or WP_092178622.1

26. Murein lytic transglycosylase (murein3p3p) (periplasm)
   Two linked disacharide tripeptide murein units (uncrosslinked, middle of chain) => 2 N-Acetyl-D-glucosamine(anhydrous)N-Acetylmuramyl-tripeptide  (periplasm)
   Genes: WP_092171584.1 or WP_092176692.1 or WP_092178461.1

27. N-Acetyl-D-glucosamine(anhydrous)N-Acetylmuramyl-tripeptide amidase (periplasm)
   N-Acetyl-D-glucosamine(anhydrous)N-Acetylmuramyl-tripeptide + H2O => L-alanine-D-glutamate-meso-2,6-diaminoheptanedioate + N-Acetyl-D-glucosamine(anhydrous)N-Acetylmuramic acid  (periplasm)
   Genes: WP_092174410.1 or WP_092175640.1

28. Tripeptide (LalaDgluMdap) transport via ABC system (periplasm)
   ATP [cytosol] + H2O [cytosol] + L-alanine-D-glutamate-meso-2,6-diaminoheptanedioate [periplasm] => L-alanine-D-glutamate-meso-2,6-diaminoheptanedioate [cytosol] + ADP [cytosol] + H+ [cytosol] + Phosphate [cytosol]

29. Murein L,D-endopeptidase (murein5px3p) (periplasm)
   H2O + Two disacharide linked murein units, pentapeptide corsslinked tripeptide (A2pm->A2pm) (middle of chain) => Two linked disacharide pentapeptide and tripeptide murein units (uncrosslinked, middle of chain)  (periplasm)
   Genes: WP_092170343.1 or WP_092170345.1 or WP_092174964.1 or WP_092175310.1 or WP_092176687.1 or WP_092177697.1 or WP_092178622.1

30. Murein lytic transglycosylase (murein4p3p) (periplasm)
   Two linked disacharide tetrapeptide and tripeptide murein units (uncrosslinked, middle of chain) => N-Acetyl-D-glucosamine(anhydrous)N-Acetylmuramyl-tripeptide + N-Acetyl-D-glucosamine(anhydrous)N-Acetylmuramyl-tetrapeptide  (periplasm)
   Genes: WP_092171584.1 or WP_092176692.1 or WP_092178461.1

Genes: WP_092174006.1, WP_092174410.1, WP_092175640.1, WP_092172649.1, WP_092173156.1, WP_092173493.1, WP_092174008.1, WP_092170343.1, WP_092170345.1, WP_092174964.1, WP_092175310.1, WP_092176687.1, WP_092177697.1, WP_092178622.1, WP_092171584.1, WP_092176692.1, WP_092178461.1